# Cytoskeleton organisation > microtubular network > Kinesin microtubule-based motor protein activities > motor protein (Kinesin-13)

Organism: Cucumis sativus L.
Source: MapMan bin assignment (PLAZA 5.0)

Genes assigned to this bin (3):
- CsaV3_7G033280
- CsaV3_6G022300
- CsaV3_1G024160

Identifier: 20.1.3.11
Parent bin: Cytoskeleton organisation > microtubular network > Kinesin microtubule-based motor protein activities
